Organism: Asparagus officinalis
Source: MapMan bin assignment (PLAZA 5.0)

Polymerase alpha complex (4):
evm.TU.AsparagusV1_02.1094.V1.1, evm.TU.AsparagusV1_04.1880.V1.1, evm.TU.AsparagusV1_07.2288.V1.1, evm.TU.AsparagusV1_09.639.V1.1

Polymerase delta complex (4):
evm.TU.AsparagusV1_01.1949.V1.1, evm.TU.AsparagusV1_04.411.V1.1, evm.TU.AsparagusV1_09.643.V1.1, evm.TU.AsparagusV1_10.41.V1.1

Polymerase epsilon complex (6):
evm.TU.AsparagusV1_01.1687.V1.1, evm.TU.AsparagusV1_01.1876.V1.1, evm.TU.AsparagusV1_01.1877.V1.1, evm.TU.AsparagusV1_04.697.V1.1, evm.TU.AsparagusV1_06.490.V1.1, evm.TU.AsparagusV1_09.25.V1.1

Platform (6):
evm.TU.AsparagusV1_05.1665.V1.1, evm.TU.AsparagusV1_04.2744.V1.1, evm.TU.AsparagusV1_03.476.V1.1, evm.TU.AsparagusV1_06.473.V1.1, evm.TU.AsparagusV1_04.3107.V1.1, evm.TU.AsparagusV1_07.50.V1.1

Binding RPA complex (6):
evm.TU.AsparagusV1_04.1645.V1.1, evm.TU.AsparagusV1_05.2458.V1.1, evm.TU.AsparagusV1_06.443.V1.1, evm.TU.AsparagusV1_07.2409.V1.1, evm.TU.AsparagusV1_07.2891.V1.1, evm.TU.AsparagusV1_08.3194.V1.1

MapMan bin: Cell cycle organisation > DNA replication > elongation
Identifier: 13.2.3
Parent bin: Cell cycle organisation > DNA replication
Child terms with annotated genes: Cell cycle organisation > DNA replication > elongation > DNA polymerase alpha complex (4); Cell cycle organisation > DNA replication > elongation > DNA polymerase delta complex (4); Cell cycle organisation > DNA replication > elongation > DNA polymerase epsilon complex (6); Cell cycle organisation > DNA replication > elongation > DNA-tracking platform (6); Cell cycle organisation > DNA replication > elongation > single-stranded-DNA binding RPA complex (6)
